L-valine degradation in Shewanella fodinae

Class: Amino-acid degradation. Proteins placed by automatic annotation (unreviewed entries).

Member: 3-hydroxyisobutyrate dehydrogenase (EC 1.1.1.31). Genes: EDC91_1265 (A0A4R2F6F4)
  3-hydroxy-2-methylpropanoate + NAD(+) = 2-methyl-3-oxopropanoate + NADH + H(+) [RHEA:17681]
